PWY3O-1743 in Hypericibacter adhaerens
Subsystem of Hypericibacter-adhaerens (paromita98/RECONSTRUCTION-OF-GENOME-SCALE-METABOLIC-MODEL), a genome-scale metabolic model of Hypericibacter adhaerens. It holds 3 reactions and 2 genes.

- ATP + D-Mannose → H+ + ADP + D-mannose-6-phosphate in the cytosol. ATP:D-mannose 6-phosphotransferase (EC 2.7.1.7), encoded by NZ_CP042582_1_3457847_3458761. KEGG R01326; MetaNetX MNXR95795.
- D-mannose-6-phosphate ⇌ D-fructose-6-phosphate in the cytosol. D-mannose-6-phosphate aldose-ketose-isomerase (EC 5.3.1.8), encoded by NZ_CP042582_1_4174878_4176278. KEGG R00772; MetaNetX MNXR106679.
- D-mannose-6-phosphate ⇌ 6-O-phosphonato-beta-D-fructofuranose in the cytosol. D-mannose-6-phosphate aldose-ketose-isomerase (EC 5.3.1.8), encoded by NZ_CP042582_1_4174878_4176278.

Genes: NZ_CP042582_1_4174878_4176278, NZ_CP042582_1_3457847_3458761